Organism: Lupinus albus
Source: MapMan bin assignment (PLAZA 5.0)

Genes assigned to this bin (4):
Lalb_Chr16g0380751, Lalb_Chr13g0302831, Lalb_Chr12g0197221, Lalb_Chr08g0232511

MapMan bin: Cell cycle organisation > DNA replication > elongation > single-stranded-DNA binding RPA complex > component RPA1
Identifier: 13.2.3.5.1
Parent bin: Cell cycle organisation > DNA replication > elongation > single-stranded-DNA binding RPA complex
